# Carbohydrate metabolism > nucleotide sugar biosynthesis > UDP-D-glucuronic acid biosynthesis > UDP-D-glucose 6-dehydrogenase

Organism: Prasinoderma coloniale
Source: MapMan bin assignment (PLAZA 5.0)

Genes assigned to this bin (2):
- PRCOL_00004043
- PRCOL_00006576

Identifier: 3.13.3.1
Parent bin: Carbohydrate metabolism > nucleotide sugar biosynthesis > UDP-D-glucuronic acid biosynthesis
